# Amino acid metabolism > degradation > branched-chain amino acid > branched-chain alpha-keto acid dehydrogenase complex > dihydrolipoamide dehydrogenase component E3

Organism: Vaccinium macrocarpon
Source: MapMan bin assignment (PLAZA 5.0)

Genes assigned to this bin (2):
- vmacro07980
- vmacro15163

Identifier: 4.2.7.2.3
Parent bin: Amino acid metabolism > degradation > branched-chain amino acid > branched-chain alpha-keto acid dehydrogenase complex
